# D-Amino acid metabolism - Natronosalvus rutilus
KEGG pathway sawl00470
Organism: Natronosalvus rutilus (Prokaryotes > Archaea > Methanobacteriota > Natronosalvus)
Projected from a reference pathway through KEGG orthologs, so not all of it need apply to this organism.
Class: Metabolism > Metabolism of other amino acids

Reactions:
* 2,5-Dioxopentanoate => 2-Oxoglutarate. 2,5-Dioxopentanoate + NADP+ + H2O <=> 2-Oxoglutarate + NADPH + H+ (R00264, EC 1.2.1.26). Catalysed by 2,5-dioxopentanoate dehydrogenase: NGM29_11675.
* D-Glutamine => D-Glutamate. D-Glutamine + H2O <=> D-Glutamate + Ammonia (R01579, EC 3.5.1.2). Catalysed by phosphoribosylformylglycinamidine synthase subunit PurQ / glutaminase: purQ (NGM29_04975).
* D-Glutamate => N-Acetyl-D-glutamate. D-Glutamate + Acetyl-CoA <=> N-Acetyl-D-glutamate + CoA (R13096, EC 2.3.1.-). Catalysed by D-glutamate N-acetyltransferase: NGM29_04220.
* N-Acetyl-D-glutamate <=> N-Acetyl-L-glutamate (R13097, EC 5.1.1.25). Catalysed by L-Ala-D/L-Glu epimerase / N-acetyl-D-glutamate racemase: NGM29_04215.
* LL-2,6-Diaminoheptanedioate <=> meso-2,6-Diaminoheptanedioate (R02735, EC 5.1.1.7). Catalysed by diaminopimelate epimerase: dapF (NGM29_05255).
* meso-2,6-Diaminoheptanedioate => L-Lysine. meso-2,6-Diaminoheptanedioate <=> L-Lysine + CO2 (R00451, EC 4.1.1.20). Catalysed by diaminopimelate decarboxylase: lysA (NGM29_05260).
